Organism: Klebsormidium nitens. Proteins placed by automatic annotation (unreviewed entries).

Member: molybdopterin synthase sulfurtransferase (EC 2.8.1.11); molybdopterin-synthase adenylyltransferase (EC 2.7.7.80). Genes: MOCS3 (KFL_002710160, A0A1Y1IAG8)
  [molybdopterin-synthase sulfur-carrier protein]-C-terminal Gly-Gly-AMP + S-sulfanyl-L-cysteinyl-[cysteine desulfurase] + AH2 = [molybdopterin-synthase sulfur-carrier protein]-C-terminal-Gly-aminoethanethioate + L-cysteinyl-[cysteine desulfurase] + A + AMP + 2 H(+) [RHEA:48612]
  [molybdopterin-synthase sulfur-carrier protein]-C-terminal Gly-Gly + ATP + H(+) = [molybdopterin-synthase sulfur-carrier protein]-C-terminal Gly-Gly-AMP + diphosphate [RHEA:43616]
Member: tRNA carboxymethyluridine synthase (EC 2.3.1.311). Genes: KFL_006370110 (A0A1Y1INR3)
  uridine(34) in tRNA + acetyl-CoA + S-adenosyl-L-methionine + H2O = 5-(carboxymethyl)uridine(34) in tRNA + 5'-deoxyadenosine + L-methionine + CoA + 2 H(+) [RHEA:61020]
Other members. Genes: KFL_000120280 (A0A1Y1HN13), KFL_000150180 (A0A1Y1HPM7), KFL_000600300 (A0A1Y1HRJ7), NCS6 (KFL_000330120, A0A1Y1HSM5), KFL_000830040 (A0A1Y1HUL3), KFL_002610090 (A0A1Y1I600), KFL_003520060 (A0A1Y1IFC2), KFL_008000030 (A0A1Y1IN36)

Pathway: 5-methoxycarbonylmethyl-2-thiouridine-tRNA biosynthesis (trna modification) in Klebsormidium nitens.
